Pathway: Mannose type O-glycan biosynthesis - Nocardia sputorum
KEGG pathway nspu00515
Organism: Nocardia sputorum (Prokaryotes > Bacteria > Actinomycetota > Nocardia)
The steps and any description are KEGG's general ones. This genome's genes are matched to them by orthology.
Class: Metabolism > Glycan biosynthesis and metabolism

Biosynthesis of mammalian O-mannosyl glycans is initiated by the transfer of mannose from mannose-P-Dol to serine or threonine residue, followed by extensions with N-acetylglucosamine (GlcNAc) and galactose (Gal) to generate core M1, M2 and M3 glycans. Core M1 and M2 glycans can then be further attached by fucose residues, sialic acid terminals and sulfatded glucuroinc acid terminals. Core M3 glycan is involved in the synthesis of alpha-dystroglycan, a heavily glycosylated protein found in muscle and brain tissues. Core M3 glycan contains a tandem repeat of ribitol 5-phosphate (Rbo5P) and -alpha3-GlcA-beta3-Xyl- repeating structures. Defects of genes encoding core glycans and modified core M3 glycans are associated with various congenital diseases, such as muscular dystrophies caused by reduced O-mannosylation of alpha-dystroglycan in skeletal muscles.

Reactions:
Dolichyl phosphate D-mannose + [Protein]-L-serine => (Man)1 (Ser/Thr)1. Dolichyl phosphate D-mannose + [Protein]-L-serine <=> Dolichyl phosphate + G13027 (R07620, EC 2.4.1.109). Catalysed by dolichyl-phosphate-mannose-protein mannosyltransferase: IFM12276_06060.
